Organism: Danio rerio

Ligands in cell-cell communication lists:
1. wnt5a: listed by CellChatDB, ConnectomeDB2025; ncWNT signalling; secreted signaling; KEGG: mmu04310; inferred from the human pair; PMID 21665003, 24873871, 39174501
2. cthrc1a: listed by ConnectomeDB2025; inferred from the human pair; PMID 18606138
3. smoc2: listed by ConnectomeDB2025; inferred from the human pair; PMID 30594556
4. wnt1 (Protein Wnt-1): listed by ConnectomeDB2025; inferred from the human pair; PMID 24873871
5. wnt10b (Protein Wnt-10b): listed by ConnectomeDB2025; inferred from the human pair; PMID 24873871, 30594556, 33497493
6. wnt11 (Protein Wnt-11): listed by CellChatDB; ncWNT signalling; secreted signaling; KEGG: mmu04310
7. wnt11f2: listed by ConnectomeDB2025; inferred from the human pair; PMID 29717114
8. wnt2 (Protein Wnt-2): listed by ConnectomeDB2025; inferred from the human pair; PMID 24873871
9. wnt2bb: listed by ConnectomeDB2025; inferred from the human pair; PMID 39229119
10. wnt3a: listed by ConnectomeDB2025; inferred from the human pair; PMID 21128903, 21665003, 24873871, 30594556
11. wnt4: listed by ConnectomeDB2025; inferred from the human pair; PMID 15265686, 21541287, 24873871, 31216173
12. wnt5b (Protein Wnt-5b): listed by CellChatDB; ncWNT signalling; secreted signaling; KEGG: mmu04310
13. wnt7aa: listed by ConnectomeDB2025; inferred from the human pair; PMID 24873871
14. wnt9b: listed by ConnectomeDB2025; inferred from the human pair; PMID 24873871

Receptor: fzd6